Organism: Aliidiomarina minuta. Proteins placed by automatic annotation (unreviewed entries).

Sub-pathway: CoA from (R)-pantothenate
Step 1 of 5: pantothenate kinase (EC 2.7.1.33). Genes: coaX (CWE09_13380, A0A432W118)
  (R)-pantothenate + ATP = (R)-4'-phosphopantothenate + ADP + H(+) [RHEA:16373]
Step 3 of 5: phosphopantothenoylcysteine decarboxylase (EC 4.1.1.36); phosphopantothenate--cysteine ligase (CTP) (EC 6.3.2.5). Genes: coaBC (CWE09_08960, A0A432W9H3)
  N-[(R)-4-phosphopantothenoyl]-L-cysteine + H(+) = (R)-4'-phosphopantetheine + CO2 [RHEA:16793]
  (R)-4'-phosphopantothenate + L-cysteine + CTP = N-[(R)-4-phosphopantothenoyl]-L-cysteine + CMP + diphosphate + H(+) [RHEA:19397]
Step 4 of 5: pantetheine-phosphate adenylyltransferase (EC 2.7.7.3). Genes: coaD (CWE09_08760, A0A432WAT8)
  (R)-4'-phosphopantetheine + ATP + H(+) = 3'-dephospho-CoA + diphosphate [RHEA:19801]
Step 5 of 5: dephospho-CoA kinase (EC 2.7.1.24). Genes: coaE (CWE09_07880, A0A432WAF2)
  3'-dephospho-CoA + ATP = ADP + CoA + H(+) [RHEA:18245]

Pathway: coenzyme A biosynthesis (cofactor biosynthesis) in Aliidiomarina minuta.
